Gluconeogenesis in Fragilariopsis cylindrus CCMP1102

Class: Carbohydrate biosynthesis. Proteins placed by automatic annotation (unreviewed entries).

Member: triose-phosphate isomerase (EC 5.3.1.1). Genes: TIM3 (FRACYDRAFT_191478, A0A1E7F1T3), TIM4 (FRACYDRAFT_170563, A0A1E7F7T0), TIM2 (FRACYDRAFT_269372, A0A1E7FBC9), FRACYDRAFT_240596 (A0A1E7FCM0), FRACYDRAFT_274452 (A0A1E7FTF5)
  D-glyceraldehyde 3-phosphate = dihydroxyacetone phosphate [RHEA:18585]
Member: phosphoenolpyruvate carboxykinase (ATP) (EC 4.1.1.49). Genes: PEPCK (FRACYDRAFT_275796, A0A1E7FCY9)
  oxaloacetate + ATP = phosphoenolpyruvate + ADP + CO2 [RHEA:18617]
Other members. Genes: PYC2 (FRACYDRAFT_186955, A0A1E7FCX0)
